Cholesterol biosynthesis in Circaetus pectoralis

Class: Steroid biosynthesis. Proteins placed by automatic annotation (unreviewed entries).

Member: Delta(14)-sterol reductase (EC 1.3.1.70). Genes: Lbr (CIRPEC_R03953, A0A7L4A7A0)
  4,4-dimethyl-5alpha-cholesta-8,24-dien-3beta-ol + NADP(+) = 4,4-dimethyl-5alpha-cholesta-8,14,24-trien-3beta-ol + NADPH + H(+) [RHEA:18561]
  4,4-dimethyl-8,14-cholestadien-3beta-ol + NADPH + H(+) = 4,4-dimethyl-5alpha-cholest-8-en-3beta-ol + NADP(+) [RHEA:46812]
  5alpha-cholest-8,14-dien-3beta-ol + NADPH + H(+) = 5alpha-cholest-8-en-3beta-ol + NADP(+) [RHEA:46456]
Member: diphosphomevalonate decarboxylase (EC 4.1.1.33). Genes: Mvd (CIRPEC_R14168, A0A7L4A535)
  (R)-5-diphosphomevalonate + ATP = isopentenyl diphosphate + ADP + CO2 + phosphate [RHEA:23732]
Member: 7-dehydrocholesterol reductase (EC 1.3.1.21). Genes: Dhcr7 (CIRPEC_R06173, A0A7L3ZLY2)
  cholesterol + NADP(+) = 7-dehydrocholesterol + NADPH + H(+) [RHEA:23984]
  7-dehydrodesmosterol + NADPH + H(+) = desmosterol + NADP(+) [RHEA:46740]
